Organism: Micromonospora chaiyaphumensis. Proteins placed by automatic annotation (unreviewed entries).

Sub-pathway: heme O from protoheme
Step 1 of 1: heme o synthase (EC 2.5.1.141). Genes: ctaB (GA0070214_11853, A0A1C4ZNH5)
  heme b + (2E,6E)-farnesyl diphosphate + H2O = Fe(II)-heme o + diphosphate [RHEA:28070]

Pathway: heme O biosynthesis (porphyrin-containing compound metabolism) in Micromonospora chaiyaphumensis.
